Organism: Brassica rapa
Source: MapMan bin assignment (PLAZA 5.0)

Genes assigned to this bin (3):
- BraA09t41125Z
- BraA02t06341Z
- BraA02t07831Z

MapMan bin: External stimuli response > symbiont > symbiosis signalling pathway > calcium cation channel (DMI1/Pollux/Castor)
Identifier: 26.10.1.4
Parent bin: External stimuli response > symbiont > symbiosis signalling pathway
